One subsystem of 9838 (GEMsforTrophicLevels), a genome-scale metabolic model of Camelus dromedarius: 10 reactions and 103 genes.

1. HMR_3975, EC 3.6.1.1
   H2O + PPi → H+ + 2 Pi  (endoplasmic reticulum)
   Genes: LHPP or PPA1 or PPA2 or PRUNE1
   Evidence: PMID 10542310, 16300924

2. HMR_3977, EC 3.6.1.1
   H2O + PPi → H+ + 2 Pi  (cytosol)
   Genes: LHPP or PPA1 or PPA2 or PRUNE1
   Evidence: PMID 10542310, 16300924

3. HMR_3979, EC 3.6.1.1
   H2O + PPi → H+ + 2 Pi  (peroxisome)
   Genes: LHPP or PPA1 or PPA2 or PRUNE1
   Evidence: PMID 10542310, 16300924

4. HMR_6911, EC 1.5.5.1
   FADH2 + ubiquinone ⇌ FAD + ubiquinol  (mitochondria)
   Genes: ETFDH or ETFB or SDHC or ETFA

5. HMR_6912, EC 3.6.1.1
   H2O + PPi → H+ + 2 Pi  (mitochondria)
   Genes: LHPP or PPA1 or PPA2 or PRUNE1
   Evidence: PMID 10542310, 16300924

6. HMR_6916, EC 3.6.1.3, 3.6.1.5, 3.6.3.1, 3.6.3.10, 3.6.3.14, 3.6.3.8, 3.6.3.9, 3.6.4.3, 3.6.4.4, 3.6.4.6, 3.6.4.12, 3.6.4.13
   ADP [mitochondria] + Pi [mitochondria] + 3 H+ [inner mitochondria] → ATP [mitochondria] + 2 H+ [mitochondria] + H2O [mitochondria]
   Genes: (ATP5PB or ENSCDRG00005013655) and (ENSCDRG00005000398 or ENSCDRG00005006848) and (ENSCDRG00005002221 or ENSCDRG00005013185) and (ENSCDRG00005004055 or ATP5MK) and (ENSCDRG00005009876 or ENSCDRG00005009905) and ATP5MC3 and ATP5PO and ENSCDRG00005004636 and ATP5ME and ENSCDRG00005008115 and ATP5F1B and ATP5F1D and ATP5F1C and ATP5F1A and ATP5F1E and ATP5MG
   Evidence: PMID 2687158

7. HMR_6921, EC 1.6.5.3
   5 H+ [mitochondria] + NADH [mitochondria] + ubiquinone [mitochondria] → NAD+ [mitochondria] + ubiquinol [mitochondria] + 4 H+ [inner mitochondria]
   Genes: (ENSCDRG00005003902 or ENSCDRG00005005490 or NDUFB3) and (ENSCDRG00005011139 or NDUFV3) and (ENSCDRG00005000019 or NDUFA3) and (ENSCDRG00005000526 or ENSCDRG00005007140 or ENSCDRG00005017368) and (ENSCDRG00005007675 or NDUFA12) and NDUFB5 and NDUFC1 and NDUFS3 and NDUFAB1 and NDUFB2 and NDUFA6 and NDUFB9 and NDUFA5 and NDUFC2 and NDUFS6 and NDUFB6 and ENSCDRG00005008112 and ENSCDRG00005008467 and NDUFA9 and NDUFS8 and NDUFA8 and NDUFV1 and NDUFB4 and NDUFS4 and NDUFS5 and NDUFS7 and NDUFB10 and NDUFA1 and NDUFB7 and NDUFV2 and NDUFA10 and NDUFS2 and NDUFS1 and NDUFB8 and NDUFA2 and NDUFA11
   Evidence: PMID 8443209

8. HMR_6914, EC 1.9.3.1
   4 ferrocytochrome C [mitochondria] + 8 H+ [mitochondria] + O2 [mitochondria] → 4 ferricytochrome C [mitochondria] + 2 H2O [mitochondria] + 4 H+ [inner mitochondria]
   Genes: (LOC105091589 or ENSCDRG00005014742 or LOC105101997) and (LOC116151966 or ENSCDRG00005021397) and (LOC105099184 or LOC116155803 or LOC105092680) and ENSCDRG00005003492 and LOC116152100 and LOC105087250 and LOC105098744 and LOC105098909 and ENSCDRG00005011169 and LOC105090541 and LOC105089718 and LOC105088048 and LOC105100820 and LOC116152083 and LOC105105462 and LOC105095562
   Evidence: PMID 3030416

9. HMR_6918, EC 1.10.2.2
   2 ferricytochrome C [mitochondria] + 2 H+ [mitochondria] + ubiquinol [mitochondria] → 2 ferrocytochrome C [mitochondria] + ubiquinone [mitochondria] + 4 H+ [inner mitochondria]
   Genes: (LOC105090190 or LOC135322656) and LOC105106524 and LOC105087919 and LOC105105005 and LOC105099458 and LOC105092921 and LOC105092293 and LOC105090575 and LOC105089357
   Evidence: PMID 459885

10. CYOOm3i
   4 ferrocytochrome C [mitochondria] + 7.92 H+ [mitochondria] + O2 [mitochondria] → 4 ferricytochrome C [mitochondria] + 1.96 H2O [mitochondria] + 0.02 O2- [mitochondria] + 4 H+ [inner mitochondria]
   Genes: (LOC105091589 or ENSCDRG00005014742 or LOC105101997) and (LOC116151966 or ENSCDRG00005021397) and (LOC105099184 or LOC116155803 or LOC105092680) and ENSCDRG00005003492 and LOC116152100 and LOC105087250 and LOC105098744 and LOC105098909 and ENSCDRG00005011169 and LOC105090541 and LOC105089718 and LOC105088048 and LOC105100820 and LOC116152083 and LOC105105462 and LOC105095562

Subsystem: Oxidative phosphorylation